Glycolysis / Gluconeogenesis - Saccharothrix hoggarensis
KEGG pathway shog00010
Organism: Saccharothrix hoggarensis (Prokaryotes > Bacteria > Actinomycetota > Saccharothrix)
The steps and any description are KEGG's general ones. This genome's genes are matched to them by orthology.
Only part of this genome's gene assignments is listed here.
Class: Metabolism > Carbohydrate metabolism

Glycolysis is the process of converting glucose into pyruvate and generating small amounts of ATP (energy) and NADH (reducing power). It is a central pathway that produces important precursor metabolites: six-carbon compounds of glucose-6P and fructose-6P and three-carbon compounds of glycerone-P, glyceraldehyde-3P, glycerate-3P, phosphoenolpyruvate, and pyruvate. Acetyl-CoA, another important precursor metabolite, is produced by oxidative decarboxylation of pyruvate. When the enzyme genes of this pathway are examined in completely sequenced genomes, the reaction steps of three-carbon compounds from glycerone-P to pyruvate form a conserved core module, which is found in almost all organisms and which sometimes contains operon structures in bacterial genomes. Gluconeogenesis is a synthesis pathway of glucose from noncarbohydrate precursors. It is essentially a reversal of glycolysis with minor variations of alternative paths.

Reactions:
- Glycerone phosphate <=> D-Glyceraldehyde 3-phosphate. D-Glyceraldehyde 3-phosphate <=> Glycerone phosphate (R01015, EC 5.3.1.1). Catalysed by triosephosphate isomerase (TIM): tpiA (ACRAKH_23870).
- D-Glyceraldehyde 3-phosphate <=> 3-Phospho-D-glyceroyl phosphate. D-Glyceraldehyde 3-phosphate + Orthophosphate + NAD+ <=> 3-Phospho-D-glyceroyl phosphate + NADH + H+ (R01061, EC 1.2.1.12). Catalysed by glyceraldehyde 3-phosphate dehydrogenase (phosphorylating): gap (ACRAKH_23880).
- Phosphoenolpyruvate => Pyruvate. ATP + Pyruvate <=> ADP + Phosphoenolpyruvate (R00200, EC 2.7.1.40). Catalysed by pyruvate kinase: pyk (ACRAKH_26610).
- D-Fructose 1,6-bisphosphate => D-Fructose 6-phosphate. D-Fructose 1,6-bisphosphate + H2O <=> D-Fructose 6-phosphate + Orthophosphate (R00762, EC 3.1.3.11). Catalysed by fructose-1,6-bisphosphatase II: glpX (ACRAKH_03970).
- Pyruvate + Thiamin diphosphate => 2-(alpha-Hydroxyethyl)thiamine diphosphate. Pyruvate + Thiamin diphosphate <=> 2-(alpha-Hydroxyethyl)thiamine diphosphate + CO2 (R00014, EC 1.2.4.1). Catalysed by pyruvate dehydrogenase E1 component: aceE (ACRAKH_07505).
- 2-(alpha-Hydroxyethyl)thiamine diphosphate + Enzyme N6-(lipoyl)lysine <=> [Dihydrolipoyllysine-residue acetyltransferase] S-acetyldihydrolipoyllysine + Thiamin diphosphate (R03270, EC 1.2.4.1). Catalysed by pyruvate dehydrogenase E1 component: aceE.
- Enzyme N6-(dihydrolipoyl)lysine <=> Enzyme N6-(lipoyl)lysine. Enzyme N6-(dihydrolipoyl)lysine + NAD+ <=> Enzyme N6-(lipoyl)lysine + NADH + H+ (R07618, EC 1.8.1.4). Catalysed by dihydrolipoyl dehydrogenase: lpdA (ACRAKH_07630), lpdA (ACRAKH_29310).
- Acetate => Acetyl-CoA. ATP + Acetate + CoA <=> AMP + Diphosphate + Acetyl-CoA (R00235, EC 6.2.1.1). Catalysed by acetyl-CoA synthetase: acs (ACRAKH_01580).
